Arginine and proline metabolism - Blattabacterium punctulatus
KEGG pathway bpun00330
Organism: Blattabacterium punctulatus (Prokaryotes > Bacteria > Bacteroidota > Blattabacterium)
Projected from a reference pathway through KEGG orthologs, so not all of it need apply to this organism.
Only part of this genome's gene assignments is listed here.
Class: Metabolism > Amino acid metabolism

## Reactions
* N1-(3-Aminopropyl)agmatine => Urea + Spermidine. N1-(3-Aminopropyl)agmatine + H2O <=> Spermidine + Urea (R10347, EC 3.5.3.24). Catalysed by N1-aminopropylagmatine ureohydrolase: speB (DM780_00295).
* L-erythro-4-Hydroxyglutamate => (4R)-4-Hydroxy-2-oxoglutarate. L-erythro-4-Hydroxyglutamate + 2-Oxoglutarate <=> (4R)-4-Hydroxy-2-oxoglutarate + L-Glutamate (R05052, EC 2.6.1.1). Catalysed by aspartate aminotransferase: DM780_01705.
